Target: NAALADL2
Organism: Homo sapiens
Evidence: text mining, prediction, high-throughput screens or automatic expansion of pathway diagrams; not curated as such by hand
Identifier: Q58DX5
Protein name: Inactive N-acetylated-alpha-linked acidic dipeptidase-like protein 2

Text-mined or predicted regulation:
- AR (Androgen receptor) regulates transcription of NAALADL2 [HTRIdb, ReMap, DoRothEA confidence D; PMID 20610535]
- Transcription factors without a cited paper, each regulates transcription of NAALADL2: AHR, ARNT, ATF3, CDX2, DUX4, FOSL1, FOSL2, FOXA2, FOXM1, FOXP1, GRHL2, HIF1A, HNF1B, HOXB13, NCOA2, NCOA3, NFIC, NME2, NR1H2, NR1H3, NR5A2, ONECUT1, PAX8, PPARG, SATB1, SMAD3, TCF7L2, TEAD1, TFAP2A, TP73, ZNF217, ZNF750 [ReMap, DoRothEA confidence D]; CEBPA, FOS, GATA2, SOX2, TFAP2C [PAZAR, ReMap, DoRothEA confidence B]; CEBPB, NFATC1 [JASPAR, ReMap, DoRothEA confidence C]; CTCF, E2F1, ETS1, HNF4A, RUNX1, STAT1, TAL1 [PAZAR, DoRothEA confidence D]; ESR1 [ARACNe-GTEx, PAZAR, ReMap, DoRothEA confidence B]; ESRRA, PGR, TCF4 [ARACNe-GTEx, ReMap, DoRothEA confidence C]; FOXA1, GATA3 [ENCODE-proximal, PAZAR, ReMap, DoRothEA confidence B]; PRDM14 [HOCOMOCO, PAZAR, DoRothEA confidence C]; SOX9 [HOCOMOCO, ReMap, DoRothEA confidence C]

Intercellular roles and location: intracellular, transmembrane, transmembrane predicted